Organism: Corynebacterium matruchotii ATCC 14266. Proteins placed by automatic annotation (unreviewed entries).

Member: cytochrome-c oxidase (EC 7.1.1.9). Genes: ctaD (HMPREF0299_7148, E0DGZ3)
  4 Fe(II)-[cytochrome c] + O2 + 8 H(+)(in) = 4 Fe(III)-[cytochrome c] + 2 H2O + 4 H(+)(out) [RHEA:11436]

Pathway: oxidative phosphorylation (energy metabolism) in Corynebacterium matruchotii ATCC 14266.
